Ubiquinone and other terpenoid-quinone biosynthesis - Candidatus Methanoplasma termitum
KEGG pathway mear00130
Organism: Candidatus Methanoplasma termitum (Prokaryotes > Archaea > Thermoplasmatota > Methanoplasma)
Genes are placed on KEGG's reference pathway by orthology. The organism may not use every step.
Class: Metabolism > Metabolism of cofactors and vitamins

Ubiquinone (UQ), also called coenzyme Q, and plastoquinone (PQ) are electron carriers in oxidative phosphorylation and photosynthesis, respectively. The quinoid nucleus of ubiquinone is derived from the shikimate pathway; 4-hydroxybenzoate is directly formed from chorismate in bacteria, while it can be formed from either chorismate or tyrosine in yeast. The following biosynthesis of terpenoid moiety involves reactions of prenylation, decarboxylation, and three hydroxylations alternating with three methylations. The order of these reactions are somewhat different between bacteria and yeast. Phylloquinone (vitamin K1), menaquinone (vitamin K2), and tocopherol (vitamin E) are fat-soluble vitamins. Phylloquinone is a compound present in all photosynthetic plants serving as a cofactor for photosystem I-mediated electron transport. Menaquinone is an obligatory component of the electron-transfer pathway in bacteria.

## Reactions
  2-Methoxy-6-all-trans-polyprenyl-1,4-benzoquinol => 5-Methoxy-2-methyl-3-(all-trans-polyprenyl)benzene-1,4-diol. S-Adenosyl-L-methionine + 2-Methoxy-6-all-trans-polyprenyl-1,4-benzoquinol <=> S-Adenosyl-L-homocysteine + 5-Methoxy-2-methyl-3-(all-trans-polyprenyl)benzene-1,4-diol (R09737, EC 2.1.1.201). Catalysed by demethylmenaquinone methyltransferase / 2-methoxy-6-polyprenyl-1,4-benzoquinol methylase: arsM1 (Mpt1_c04130).
  1,4-Dihydroxy-2-naphthoate + all-trans-Polyprenyl diphosphate => Demethylmenaquinol. all-trans-Polyprenyl diphosphate + 1,4-Dihydroxy-2-naphthoate <=> Demethylmenaquinol + Diphosphate + CO2 (R10757, EC 2.5.1.74). Catalysed by 1,4-dihydroxy-2-naphthoate polyprenyltransferase: Mpt1_c04120.
  Demethylmenaquinol => Menaquinol. Demethylmenaquinol + S-Adenosyl-L-methionine <=> Menaquinol + S-Adenosyl-L-homocysteine (R09736, EC 2.1.1.163). Catalysed by demethylmenaquinone methyltransferase / 2-methoxy-6-polyprenyl-1,4-benzoquinol methylase: arsM1.
  4-Hydroxy-3-polyprenylbenzoate => 2-Polyprenylphenol. 2-Polyprenylphenol + CO2 <=> 4-Hydroxy-3-polyprenylbenzoate (R04985, EC 4.1.1.98). Catalysed by flavin prenyltransferase: Mpt1_c05290.
  Phylloquinone => Phylloquinol. Phylloquinone + NADH + H+ <=> Phylloquinol + NAD+ (R03816, EC 1.6.5.2). Catalysed by NAD(P)H dehydrogenase (quinone): azoR (Mpt1_c14170).
  Menaquinone => Menaquinol. Menaquinone + H+ + NADH <=> Menaquinol + NAD+ (R02964, EC 1.6.5.2). Catalysed by NAD(P)H dehydrogenase (quinone): azoR.
  2-Polyprenyl-6-methoxy-1,4-benzoquinone + S-Adenosyl-L-methionine <=> 2-Polyprenyl-3-methyl-6-methoxy-1,4-benzoquinone + S-Adenosyl-L-homocysteine (R08774). Catalysed by demethylmenaquinone methyltransferase / 2-methoxy-6-polyprenyl-1,4-benzoquinol methylase: arsM1.
